MapMan bin: Protein homeostasis > ubiquitin-proteasome system > 26S proteasome > 20S core particle > beta-type components > component beta type-4
Species: Fragaria vesca
Database: MapMan bin assignment (PLAZA 5.0)
Identifier: 19.2.5.1.2.4
Parent bin: Protein homeostasis > ubiquitin-proteasome system > 26S proteasome > 20S core particle > beta-type components

Genes assigned to this bin (2):
- FvH4_7g08790
- FvH4_4g15960
